Vesicle trafficking > retrograde trafficking > Retromer-mediated protein recycling > SNX regulatory complex > component SNX2
Marchantia polymorpha, MapMan bin assignment (MapMan store resource 538)

Identifier: 22.2.4.2.2
Parent bin: Vesicle trafficking > retrograde trafficking > Retromer-mediated protein recycling > SNX regulatory complex

Genes assigned to this bin (1):
- mapoly0027s0118
